One subsystem of EMBL GEMs Borreliella valaisiana Tom4006, a genome-scale metabolic model of Borreliella valaisiana Tom4006: 4 reactions and 2 genes.
The model file names no subsystems; reactions are grouped by the subsystem or pathway that their identifiers have in BiGG, VMH, KEGG or MetaCyc, so a group may be only a fragment of its pathway.

1. Acetate kinase, EC 2.7.2.15
   Acetate + ATP <-> Acetyl phosphate + ADP  (cytosol)
   Genes: WP_044006773.1

2. Phosphotransacetylase, EC 2.3.1.8
   Acetyl-CoA + Phosphate <-> Acetyl phosphate + CoA  (cytosol)
   Genes: WP_006068965.1

3. Alcohol dehydrogenase (ethanol), EC 1.1.1.71
   Ethanol + NAD+ <-> Acetaldehyde + H+ + NADH  (cytosol)

4. Lactate racemase, EC 5.1.2.1
   L-Lactate <-> D-Lactate  (cytosol)

Genes: WP_044006773.1, WP_006068965.1

Subsystem: Pyruvate metabolism